A KEGG organism pathway
Organism: Novosphingobium humi (Prokaryotes > Bacteria > Alphaproteobacteria > Novosphingobium)
The steps and any description are KEGG's general ones. This genome's genes are matched to them by orthology.
Only part of this genome's gene assignments is listed here.

[Reaction sequence 1]
Step 1: Acetyl-CoA + Oxaloacetate <=> Citrate. Citrate + CoA <=> Acetyl-CoA + H2O + Oxaloacetate (R00351, EC 2.3.3.1). Catalysed by citrate synthase: gltA (PQ457_04405).
Step 2: Citrate <=> cis-Aconitate. Citrate <=> cis-Aconitate + H2O (R01325, EC 4.2.1.3). Catalysed by aconitate hydratase: acnA (PQ457_14835), acnA (PQ457_17995).
Step 3: cis-Aconitate <=> Isocitrate. Isocitrate <=> cis-Aconitate + H2O (R01900, EC 4.2.1.3). Catalysed by aconitate hydratase: acnA.
Step 4: Isocitrate => Glyoxylate. Isocitrate <=> Succinate + Glyoxylate (R00479, EC 4.1.3.1). Catalysed by isocitrate/methylisocitrate lyase: PQ457_14025.
Step 5: Acetyl-CoA + Glyoxylate <=> (S)-Malate. (S)-Malate + CoA <=> Acetyl-CoA + H2O + Glyoxylate (R00472, EC 2.3.3.9). Catalysed by malate synthase: PQ457_08540, PQ457_19310.
Step 6: (S)-Malate <=> Oxaloacetate. (S)-Malate + NAD+ <=> Oxaloacetate + NADH + H+ (R00342, EC 1.1.1.37). Catalysed by malate dehydrogenase: mdh (PQ457_09050).

[Reaction sequence 2]
Step 1: Propanoyl-CoA => (S)-Methylmalonyl-CoA. ATP + Propanoyl-CoA + HCO3- <=> ADP + Orthophosphate + (S)-Methylmalonyl-CoA (R01859, EC 6.4.1.3). Catalysed by propionyl-CoA carboxylase alpha subunit: PQ457_15465; propionyl-CoA carboxylase beta subunit: PQ457_15445.
Step 2: (S)-Methylmalonyl-CoA => (R)-Methylmalonyl-CoA. (R)-Methylmalonyl-CoA <=> (S)-Methylmalonyl-CoA (R02765, EC 5.1.99.1). Catalysed by methylmalonyl-CoA/ethylmalonyl-CoA epimerase: mce (PQ457_15455).
Step 3: (R)-Methylmalonyl-CoA <=> Succinyl-CoA (R00833, EC 5.4.99.2). Catalysed by methylmalonyl-CoA mutase: scpA (PQ457_15460).

[Further reactions]
Acetyl-CoA => Acetoacetyl-CoA. 2 Acetyl-CoA <=> CoA + Acetoacetyl-CoA (R00238, EC 2.3.1.9). Catalysed by acetyl-CoA C-acetyltransferase: PQ457_04280, bktB (PQ457_21790).
Acetoacetyl-CoA => (R)-3-Hydroxybutanoyl-CoA. (R)-3-Hydroxybutanoyl-CoA + NADP+ <=> Acetoacetyl-CoA + NADPH + H+ (R01977, EC 1.1.1.36). Catalysed by acetoacetyl-CoA reductase: phbB (PQ457_15350).
(2S)-Ethylmalonyl-CoA <=> (2R)-Ethylmalonyl-CoA (R09979, EC 5.1.99.1). Catalysed by methylmalonyl-CoA/ethylmalonyl-CoA epimerase: mce.
2-Phosphoglycolate => Glycolate. 2-Phosphoglycolate + H2O <=> Glycolate + Orthophosphate (R01334, EC 3.1.3.18). Catalysed by phosphoglycolate phosphatase: PQ457_08465, PQ457_11060.
Glycine => L-Serine. 5,10-Methylenetetrahydrofolate + Glycine + H2O <=> Tetrahydrofolate + L-Serine (R00945, EC 2.1.2.1). Catalysed by glycine hydroxymethyltransferase: PQ457_05380.
Hydroxypyruvate => D-Glycerate. D-Glycerate + NAD+ <=> Hydroxypyruvate + NADH + H+ (R01388, EC 1.1.1.81). Catalysed by glyoxylate/hydroxypyruvate reductase: PQ457_06305.
Hydroxypyruvate => D-Glycerate. D-Glycerate + NADP+ <=> Hydroxypyruvate + NADPH + H+ (R01392, EC 1.1.1.79, 1.1.1.81). Catalysed by glyoxylate/hydroxypyruvate reductase: PQ457_06305.
Glycine => Ammonia. Glycine + Tetrahydrofolate + NAD+ <=> 5,10-Methylenetetrahydrofolate + Ammonia + CO2 + NADH + H+ (R01221, EC 1.4.1.27). Catalysed by glycine cleavage system P protein (glycine dehydrogenase) subunit 1: gcvPA (PQ457_07280); glycine cleavage system P protein (glycine dehydrogenase) subunit 2: gcvPB (PQ457_07285); dihydrolipoyl dehydrogenase: lpdA (PQ457_05790), lpdA (PQ457_09070); glycine cleavage system T protein (aminomethyltransferase): gcvT (PQ457_07270); glycine cleavage system H protein: gcvH (PQ457_07275).
Formate <=> CO2. Formate + NAD+ <=> H+ + CO2 + NADH (R00519, EC 1.17.1.9). Catalysed by formate dehydrogenase major subunit: fdhF (PQ457_01815); formate dehydrogenase iron-sulfur subunit: PQ457_01825; formate dehydrogenase subunit gamma: PQ457_01830.
Glycolate <=> Glyoxylate. Glycolate + NADP+ <=> Glyoxylate + NADPH + H+ (R00465, EC 1.1.1.79). Catalysed by glyoxylate/hydroxypyruvate reductase: PQ457_06305.
L-Glutamate => L-Glutamine. ATP + L-Glutamate + Ammonia <=> ADP + Orthophosphate + L-Glutamine (R00253, EC 6.3.1.2). Catalysed by glutamine synthetase: glnA (PQ457_02740).
Hydroxypyruvate <=> 2-Hydroxy-3-oxopropanoate (R01394, EC 5.3.1.22). Catalysed by hydroxypyruvate isomerase: PQ457_17335.
D-Glycerate => 2-Phospho-D-glycerate. D-Glycerate + ATP <=> 2-Phospho-D-glycerate + ADP (R08572, EC 2.7.1.165). Catalysed by glycerate 2-kinase: PQ457_20440.
Acetate => Acetyl-CoA. ATP + Acetate + CoA <=> AMP + Diphosphate + Acetyl-CoA (R00235, EC 6.2.1.1). Catalysed by acetyl-CoA synthetase: acs (PQ457_03800).
4-Hydroxy-2-oxoglutarate <=> Pyruvate + Glyoxylate (R00470, EC 4.1.3.42). Catalysed by 2-dehydro-3-deoxyphosphogluconate aldolase / (4S)-4-hydroxy-2-oxoglutarate aldolase: PQ457_14290.
N-Formylderivatives => Formate. 10-Formyltetrahydrofolate + H2O <=> Formate + Tetrahydrofolate (R00944, EC 3.5.1.10). Catalysed by formyltetrahydrofolate deformylase: purU (PQ457_10970).
meso-Tartaric acid <=> 2-Hydroxy-3-oxosuccinate. meso-Tartaric acid + NAD+ <=> 2-Hydroxy-3-oxosuccinate + NADH + H+ (R02545, EC 1.1.1.93). Catalysed by tartrate dehydrogenase/decarboxylase / D-malate dehydrogenase: PQ457_06240.
(R,R)-Tartaric acid <=> 2-Hydroxy-3-oxosuccinate. (R,R)-Tartaric acid + NAD+ <=> 2-Hydroxy-3-oxosuccinate + NADH + H+ (R06180, EC 1.1.1.93). Catalysed by tartrate dehydrogenase/decarboxylase / D-malate dehydrogenase: PQ457_06240.

Name of this pathway: Glyoxylate and dicarboxylate metabolism - Novosphingobium humi
KEGG pathway nhum00630
Class: Metabolism > Carbohydrate metabolism

[Modules complete in this genome]
Glyoxylate cycle (M00012)
Propanoyl-CoA metabolism, propanoyl-CoA => succinyl-CoA (M00741)
Glycine cleavage system (M00621)
